One carbon pool by folate - Manduca sexta (tobacco hornworm)
KEGG pathway msex00670
Organism: Manduca sexta (tobacco hornworm) (Eukaryotes > Animals > Insects > Lepidoptera)
Genes are placed on KEGG's reference pathway by orthology. The organism may not use every step.
Class: Metabolism > Metabolism of cofactors and vitamins

C1-unit interconversion, eukaryotes (module M00141, complete in this genome):
Step 1: Tetrahydrofolate <=> 5,10-Methylenetetrahydrofolate. 5,10-Methylenetetrahydrofolate + Glycine + H2O <=> Tetrahydrofolate + L-Serine (R00945, EC 2.1.2.1). Catalysed by glycine hydroxymethyltransferase: Shmt (115443590).
Step 2: 5,10-Methylenetetrahydrofolate <=> 5,10-Methenyltetrahydrofolate. 5,10-Methylenetetrahydrofolate + NADP+ <=> 5,10-Methenyltetrahydrofolate + NADPH (R01220, EC 1.5.1.5). Catalysed by methylenetetrahydrofolate dehydrogenase (NADP+) / methenyltetrahydrofolate cyclohydrolase / formyltetrahydrofolate synthetase: pug (115443407). Alternatively: 5,10-Methylenetetrahydrofolate + NAD+ <=> 5,10-Methenyltetrahydrofolate + NADH (R01218, EC 1.5.1.15). Catalysed by methylenetetrahydrofolate dehydrogenase(NAD+) / 5,10-methenyltetrahydrofolate cyclohydrolase: Nmdmc (115442722).
Step 3: 5,10-Methenyltetrahydrofolate <=> 10-Formyltetrahydrofolate. 5,10-Methenyltetrahydrofolate + H2O <=> 10-Formyltetrahydrofolate + H+ (R01655, EC 3.5.4.9). Catalysed by methylenetetrahydrofolate dehydrogenase (NADP+) / methenyltetrahydrofolate cyclohydrolase / formyltetrahydrofolate synthetase: pug; methylenetetrahydrofolate dehydrogenase(NAD+) / 5,10-methenyltetrahydrofolate cyclohydrolase: Nmdmc.
Step 4: 10-Formyltetrahydrofolate <=> Tetrahydrofolate. Tetrahydrofolate + Formate + ATP <=> ADP + Orthophosphate + 10-Formyltetrahydrofolate (R00943, EC 6.3.4.3). Catalysed by methylenetetrahydrofolate dehydrogenase (NADP+) / methenyltetrahydrofolate cyclohydrolase / formyltetrahydrofolate synthetase: pug.

Further reactions:
Tetrahydrofolate <=> 5,10-Methylenetetrahydrofolate. [Protein]-S8-aminomethyldihydrolipoyllysine + Tetrahydrofolate <=> Dihydrolipoylprotein + 5,10-Methylenetetrahydrofolate + Ammonia (R04125, EC 2.1.2.10). Catalysed by glycine cleavage system T protein (aminomethyltransferase): 115447295.
5,10-Methylenetetrahydrofolate => 5-Methyltetrahydrofolate. 5-Methyltetrahydrofolate + NADP+ <=> 5,10-Methylenetetrahydrofolate + NADPH + H+ (R01224, EC 1.5.1.20). Catalysed by methylenetetrahydrofolate reductase [NAD(P)H]: 115442696.
5,10-Methylenetetrahydrofolate <=> Dihydrofolate. dUMP + 5,10-Methylenetetrahydrofolate <=> Dihydrofolate + dTMP (R02101, EC 2.1.1.45). Catalysed by thymidylate synthase: Tyms (115444597).
Dihydrofolate <=> Tetrahydrofolate. Tetrahydrofolate + NAD+ <=> Dihydrofolate + NADH + H+ (R00936, EC 1.5.1.3). Catalysed by dihydrofolate reductase: Dhfr (115441632).
Dihydrofolate <=> Tetrahydrofolate. Tetrahydrofolate + NADP+ <=> Dihydrofolate + NADPH + H+ (R00939, EC 1.5.1.3). Catalysed by dihydrofolate reductase: Dhfr.
5,10-Methylenetetrahydrofolate => 5-Methyltetrahydrofolate. 5-Methyltetrahydrofolate + NAD+ <=> 5,10-Methylenetetrahydrofolate + NADH + H+ (R07168, EC 1.5.1.20). Catalysed by methylenetetrahydrofolate reductase [NAD(P)H]: 115442696.
5,10-Methenyltetrahydrofolate => Folinic acid. Folinic acid <=> 5,10-Methenyltetrahydrofolate + H2O (R02300, EC 2.1.2.10). Catalysed by glycine cleavage system T protein (aminomethyltransferase): 115447295.
Folinic acid => 5,10-Methenyltetrahydrofolate. ATP + Folinic acid + H+ <=> ADP + Orthophosphate + 5,10-Methenyltetrahydrofolate (R02301, EC 6.3.3.2). Catalysed by 5-formyltetrahydrofolate cyclo-ligase: Mthfs (115448019).
5,10-Methenyltetrahydrofolate => Tetrahydrofolate. 5'-Phosphoribosylglycinamide + 5,10-Methenyltetrahydrofolate + H2O <=> 5'-Phosphoribosyl-N-formylglycinamide + Tetrahydrofolate (R04326, EC 2.1.2.2). Catalysed by phosphoribosylamine--glycine ligase / phosphoribosylglycinamide formyltransferase / phosphoribosylformylglycinamidine cyclo-ligase: Gart (115447492).
10-Formyltetrahydrofolate => Tetrahydrofolate. 10-Formyltetrahydrofolate + NADP+ + H2O <=> Tetrahydrofolate + CO2 + NADPH + H+ (R00941, EC 1.5.1.6). Catalysed by formyltetrahydrofolate dehydrogenase: 115452884.
10-Formyltetrahydrofolate => Tetrahydrofolate. L-Methionyl-tRNA + 10-Formyltetrahydrofolate <=> Tetrahydrofolate + N-Formylmethionyl-tRNA (R03940, EC 2.1.2.9). Catalysed by methionyl-tRNA formyltransferase: 115445419.
10-Formyltetrahydrofolate <=> Tetrahydrofolate. 10-Formyltetrahydrofolate + 5'-Phosphoribosylglycinamide <=> Tetrahydrofolate + 5'-Phosphoribosyl-N-formylglycinamide (R04325, EC 2.1.2.2). Catalysed by phosphoribosylamine--glycine ligase / phosphoribosylglycinamide formyltransferase / phosphoribosylformylglycinamidine cyclo-ligase: Gart.
10-Formyltetrahydrofolate <=> Tetrahydrofolate. 10-Formyltetrahydrofolate + 1-(5'-Phosphoribosyl)-5-amino-4-imidazolecarboxamide <=> Tetrahydrofolate + 1-(5'-Phosphoribosyl)-5-formamido-4-imidazolecarboxamide (R04560, EC 2.1.2.3). Catalysed by phosphoribosylaminoimidazolecarboxamide formyltransferase / IMP cyclohydrolase: 115449565.
Folate => Tetrahydrofolate. Tetrahydrofolate + 2 NAD+ <=> Folate + 2 NADH + 2 H+ (R00937, EC 1.5.1.3). Catalysed by dihydrofolate reductase: Dhfr.
Folate => Tetrahydrofolate. Tetrahydrofolate + 2 NADP+ <=> Folate + 2 NADPH + 2 H+ (R00940, EC 1.5.1.3). Catalysed by dihydrofolate reductase: Dhfr.
Folate <=> Dihydrofolate. Dihydrofolate + NAD+ <=> Folate + NADH + H+ (R02235, EC 1.5.1.3). Catalysed by dihydrofolate reductase: Dhfr.
Folate <=> Dihydrofolate. Dihydrofolate + NADP+ <=> Folate + NADPH + H+ (R02236, EC 1.5.1.3). Catalysed by dihydrofolate reductase: Dhfr.

Modules complete in this genome:
Methionine degradation (M00035)
C1-unit interconversion, eukaryotes (M00141)
Cysteine biosynthesis, homocysteine + serine => cysteine (M00338)
Betaine biosynthesis, choline => betaine (M00555)
Glycine cleavage system (M00621)
